EMBL GEMs Pseudomonas citronellolis SJTE 3: Oxidative Phosphorylation
Organism: Pseudomonas citronellolis SJTE 3
37 reactions and 72 genes.
The model file names no subsystems; reactions are grouped by the subsystem or pathway that their identifiers have in BiGG, VMH, KEGG or MetaCyc, so a group may be only a fragment of its pathway.

1. ATP synthase (four protons for one ATP) (periplasm) (ATPS4rpp), EC 3.6.3.14
   ADP [cytosol] + Phosphate [cytosol] + 4 H+ [periplasm] -> ATP [cytosol] + 3 H+ [cytosol] + H2O [cytosol]
   Genes: atpE [WP_003457994_1] and PcP3B5_RS30275 [WP_009614398_1] and atpD [WP_009614399_1] and atpG [WP_009614400_1] and PcP3B5_RS30295 [WP_009614408_1] and PcP3B5_RS30300 [WP_009614410_1] and atpB [WP_009614414_1] and atpA [WP_043270154_1]

2. Cytochrome oxidase bd (ubiquinol-8: 2 protons) (CYTBD)
   2 H+ [cytosol] + 0.5 O2 [cytosol] + Ubiquinol-8 [cytosol] -> H2O [cytosol] + Ubiquinone-8 [cytosol] + 2 H+ [extracellular space]
   Genes: WP_064582753.1 and WP_064582754.1

3. Cytochrome oxidase bd (ubiquinol-8: 2 protons) (periplasm) (CYTBDpp)
   2 H+ [cytosol] + 0.5 O2 [cytosol] + Ubiquinol-8 [cytosol] -> H2O [cytosol] + Ubiquinone-8 [cytosol] + 2 H+ [periplasm]
   Genes: (cydB [WP_043318694_1] and WP_064584492.1) or (WP_064582753.1 and WP_064582754.1)

4. Cytochrome oxidase bo3 (ubiquinol-8: 2.5 protons) (CYTBO3)
   2.5 H+ [cytosol] + 0.5 O2 [cytosol] + Ubiquinol-8 [cytosol] -> H2O [cytosol] + Ubiquinone-8 [cytosol] + 2.5 H+ [extracellular space]
   Genes: cyoB [WP_009617603_1] and cyoC [WP_009617605_1] and cyoD [WP_009617607_1] and WP_064581964.1

5. Cytochrome oxidase bo3 (ubiquinol-8: 4 protons) (periplasm) (CYTBO3_4pp)
   4 H+ [cytosol] + 0.5 O2 [cytosol] + Ubiquinol-8 [cytosol] -> H2O [cytosol] + Ubiquinone-8 [cytosol] + 4 H+ [periplasm]
   Genes: cyoB [WP_009617603_1] and cyoC [WP_009617605_1] and cyoD [WP_009617607_1] and WP_064581964.1

6. Glycerol-3-phosphate dehydrogenase (ubiquinone-8) (G3PD5)
   Glycerol 3-phosphate + Ubiquinone-8 -> Dihydroxyacetone phosphate + Ubiquinol-8  (cytosol)
   Genes: WP_064582505.1

7. Glucose dehydrogenase (ubiquinone-8 as acceptor) (periplasm) (GLCDpp)
   Ubiquinone-8 [cytosol] + D-Glucose [periplasm] + H2O [periplasm] -> Ubiquinol-8 [cytosol] + D-Gluconate [periplasm] + H+ [periplasm]
   Genes: WP_064583785.1

8. Hydrogenase (ubiquinone-8: 2 protons) (HYD1)
   2 H+ [cytosol] + H2 [cytosol] + Ubiquinone-8 [cytosol] -> Ubiquinol-8 [cytosol] + 2 H+ [extracellular space]
   Genes: WP_034076038.1 and WP_034076039.1 and WP_071557647.1

9. Hydrogenase (ubiquinone-8: 2 protons) (periplasm) (HYD1pp)
   2 H+ [cytosol] + H2 [cytosol] + Ubiquinone-8 [cytosol] -> Ubiquinol-8 [cytosol] + 2 H+ [periplasm]
   Genes: WP_034076038.1 and WP_034076039.1 and WP_071557647.1

10. L-Lactate dehydrogenase (ubiquinone) (L_LACD2), EC 1.1.2.3
   L-Lactate + Ubiquinone-8 -> Pyruvate + Ubiquinol-8  (cytosol)
   Genes: WP_064584375.1

11. NADH dehydrogenase (ubiquinone-8 & 3 protons) (periplasm) (NADH16pp), EC 1.6.5.3
   4 H+ [cytosol] + NADH [cytosol] + Ubiquinone-8 [cytosol] -> NAD+ [cytosol] + Ubiquinol-8 [cytosol] + 3 H+ [periplasm]
   Genes: PcP3B5_RS18575 [WP_009623254_1] and PcP3B5_RS18580 [WP_009623256_1] and nuoC [WP_009623258_1] and nuoE [WP_009623260_1] and nuoI [WP_009623268_1] and nuoK [WP_009623272_1] and nuoN [WP_009623278_1] and nuoH [WP_024128655_1] and nuoJ [WP_043318272_1] and WP_043318276.1 and WP_064582729.1 and WP_064582730.1 and WP_064582731.1

12. NADH dehydrogenase (ubiquinone-8 ) (NADH5)
   H+ + NADH + Ubiquinone-8 -> NAD+ + Ubiquinol-8  (cytosol)
   Genes: WP_064581967.1 or WP_064582792.1

13. NADPH Quinone Reductase (Ubiquinone-8) (NADPHQR2)
   H+ + NADPH + Ubiquinone-8 -> NADP+ + Ubiquinol-8  (cytosol)
   Genes: WP_058487929.1 or WP_064583806.1

14. NAD transhydrogenase (NADTRHD), EC 1.6.1.3
   NAD+ + NADPH -> NADH + NADP+  (cytosol)
   Genes: sthA [WP_043267287_1] or (PcP3B5_RS00800 [WP_009614711_1] and WP_009614712.1) or (WP_009614712.1 and WP_064581584.1)

15. Nitrate reductase (Ubiquinol-8) (NO3R1)
   2 H+ [cytosol] + Nitrate [cytosol] + Ubiquinol-8 [cytosol] -> H2O [cytosol] + Nitrite [cytosol] + Ubiquinone-8 [cytosol] + 2 H+ [extracellular space]
   Genes: narI [WP_043270724_1] and narH [WP_043273090_1] and WP_064583773.1 and WP_064583774.1

16. Nitrite Reductase (NADH) (NTRIR2x), EC 1.7.1.4
   5 H+ + 3 NADH + Nitrite -> 2 H2O + 3 NAD+ + Ammonium  (cytosol)
   Genes: nirD [WP_009618737_1] and WP_064582699.1

17. Nitrate reductase (Ubiquinol-8) (periplasm) (NO3R1pp)
   2 H+ [cytosol] + Nitrate [cytosol] + Ubiquinol-8 [cytosol] -> H2O [cytosol] + Nitrite [cytosol] + Ubiquinone-8 [cytosol] + 2 H+ [periplasm]
   Genes: (narI [WP_043270724_1] and narH [WP_043273090_1] and WP_043313468.1 and WP_064583774.1) or (narI [WP_043270724_1] and narH [WP_043273090_1] and WP_064583773.1 and WP_064583774.1) or (narI [WP_043270724_1] and WP_043313468.1 and WP_043317204.1 and WP_064583774.1)

18. Succinate dehydrogenase (irreversible) (SUCDi)
   Ubiquinone-8 + Succinate -> Fumarate + Ubiquinol-8  (cytosol)
   Genes: sdhD [WP_009619375_1] and PcP3B5_RS11625 [WP_009619377_1] and WP_024128323.1 and WP_043266732.1

19. NAD(P) transhydrogenase (THD2), EC 1.6.1.1
   NADH [cytosol] + NADP+ [cytosol] + 2 H+ [extracellular space] -> 2 H+ [cytosol] + NAD+ [cytosol] + NADPH [cytosol]
   Genes: WP_009614712.1 and WP_064581584.1

20. NAD(P) transhydrogenase (periplasm) (THD2pp), EC 1.6.1.1
   NADH [cytosol] + NADP+ [cytosol] + 2 H+ [periplasm] -> 2 H+ [cytosol] + NAD+ [cytosol] + NADPH [cytosol]
   Genes: (PcP3B5_RS00800 [WP_009614711_1] and WP_009614712.1) or (WP_009614712.1 and WP_064581584.1)

21. Thioredoxin reductase (NADPH) (TRDR), EC 1.8.1.9
   H+ + NADPH + Oxidized thioredoxin -> NADP+ + Reduced thioredoxin  (cytosol)
   Genes: WP_043318297.1 or WP_058487972.1 or trxA [WP_061560623_1] or trxB [WP_061562667_1] or WP_064584715.1 or (trxA [WP_009615069_1] and WP_043318297.1) or (WP_043318297.1 and trxA [WP_061560623_1])

22. CYO1b
   0.5 O2 + 2 Ferrocytochrome c C42H53FeN8O6S2 -> H2O + 2 Ferricytochrome c  (cytosol)
   Genes: (ctaD [WP_009614691_1] and PcP3B5_RS00760 [WP_043269956_1] and WP_064581579.1 and WP_064581580.1) or (ccoN [WP_009622820_1] and ccoO [WP_009622821_1] and ccoP [WP_009622823_1] and PcP3B5_RS17455 [WP_024128706_1])

23. CYO1 KT (CYO1_KT)
   2 H+ [cytosol] + Ubiquinol-8 [cytosol] + 2 Ferricytochrome c [cytosol] -> Ubiquinone-8 [cytosol] + 2 H+ [periplasm] + 2 Ferrocytochrome c C42H53FeN8O6S2 [cytosol]
   Genes: petA [WP_009617887_1] and PcP3B5_RS05905 [WP_009617889_1] and PcP3B5_RS05910 [WP_009617891_1]

24. Cytochrome oxidase bd (menaquinol-8: 2 protons) (periplasm) (CYTBD2pp)
   2 H+ [cytosol] + Menaquinol 8 [cytosol] + 0.5 O2 [cytosol] -> H2O [cytosol] + Menaquinone 8 [cytosol] + 2 H+ [periplasm]
   Genes: WP_064582753.1 and WP_064582754.1

25. Glycerol-3-phosphate dehydrogenase (menaquinone-8) (G3PD6)
   Glycerol 3-phosphate + Menaquinone 8 -> Dihydroxyacetone phosphate + Menaquinol 8  (cytosol)
   Genes: WP_064582505.1

26. Nitrate reductase (Menaquinol-8) (NO3R2)
   2 H+ [cytosol] + Menaquinol 8 [cytosol] + Nitrate [cytosol] -> H2O [cytosol] + Menaquinone 8 [cytosol] + Nitrite [cytosol] + 2 H+ [extracellular space]
   Genes: narI [WP_043270724_1] and narH [WP_043273090_1] and WP_064583773.1 and WP_064583774.1

27. Hydrogenase (menaquinone8: 2 protons) (periplasm) (HYD2pp)
   2 H+ [cytosol] + H2 [cytosol] + Menaquinone 8 [cytosol] -> Menaquinol 8 [cytosol] + 2 H+ [periplasm]
   Genes: WP_034076038.1 and WP_034076039.1 and WP_071557647.1

28. Nitrate reductase (Menaquinol-8) (periplasm) (NO3R2pp)
   2 H+ [cytosol] + Menaquinol 8 [cytosol] + Nitrate [cytosol] -> H2O [cytosol] + Menaquinone 8 [cytosol] + Nitrite [cytosol] + 2 H+ [periplasm]
   Genes: (narI [WP_043270724_1] and narH [WP_043273090_1] and WP_043313468.1 and WP_064583774.1) or (narI [WP_043270724_1] and narH [WP_043273090_1] and WP_064583773.1 and WP_064583774.1) or (narI [WP_043270724_1] and WP_043313468.1 and WP_043317204.1 and WP_064583774.1)

29. L-Lactate dehydrogenase (menaquinone) (L_LACD3), EC 1.1.2.3
   L-Lactate + Menaquinone 8 -> Menaquinol 8 + Pyruvate  (cytosol)
   Genes: WP_064584375.1

30. NADH dehydrogenase (menaquinone-8 & 0 protons) (NADH10)
   H+ + Menaquinone 8 + NADH -> Menaquinol 8 + NAD+  (cytosol)
   Genes: WP_064582419.1 or WP_064582792.1

31. NADPH Quinone Reductase (Menaquinone-8) (NADPHQR3)
   H+ + Menaquinone 8 + NADPH -> Menaquinol 8 + NADP+  (cytosol)
   Genes: WP_064582419.1 or WP_064583806.1

32. Glycerol-3-phosphate dehydrogenase (demethylmenaquinone-8) (G3PD7), EC 1.1.99.5
   2-Demethylmenaquinone 8 + Glycerol 3-phosphate -> 2-Demethylmenaquinol 8 + Dihydroxyacetone phosphate  (cytosol)
   Genes: WP_064582505.1

33. Trimethylamine N-oxide reductase (demethylmenaquinol 8) (TMAOR2e)
   2-Demethylmenaquinol 8 [cytosol] + H+ [extracellular space] + Trimethylamine N-oxide [extracellular space] -> 2-Demethylmenaquinone 8 [cytosol] + H2O [extracellular space] + Trimethylamine [extracellular space]

34. Hydrogenase (Demethylmenaquinone-8: 2 protons) (HYD3), EC 1.18.99.1
   2-Demethylmenaquinone 8 [cytosol] + 2 H+ [cytosol] + H2 [cytosol] -> 2-Demethylmenaquinol 8 [cytosol] + 2 H+ [extracellular space]
   Genes: WP_034076038.1 and WP_034076039.1 and WP_071557647.1

35. Hydrogenase (Demethylmenaquinone-8: 2 protons) (periplasm) (HYD3pp), EC 1.18.99.1
   2-Demethylmenaquinone 8 [cytosol] + 2 H+ [cytosol] + H2 [cytosol] -> 2-Demethylmenaquinol 8 [cytosol] + 2 H+ [periplasm]
   Genes: WP_034076038.1 and WP_034076039.1 and WP_071557647.1

36. NADH dehydrogenase (demethylmenaquinone-8 & 0 protons) (NADH9)
   2-Demethylmenaquinone 8 + H+ + NADH -> 2-Demethylmenaquinol 8 + NAD+  (cytosol)
   Genes: WP_064582792.1

37. NADPH Quinone Reductase (2-Demethylmenaquinone-8) (NADPHQR4)
   2-Demethylmenaquinone 8 + H+ + NADPH -> 2-Demethylmenaquinol 8 + NADP+  (cytosol)
   Genes: WP_064583806.1